Peptide metabolism in Haemophilus parahaemolyticus CCUG 3716 3716T
Subsystem of AGORA2 Haemophilus parahaemolyticus CCUG 3716 3716T, a genome-scale metabolic model of Haemophilus parahaemolyticus CCUG 3716 3716T, version 2.01. It holds 18 reactions and 5 genes.
Reactions are grouped by the subsystem they have in other AGORA2 strains.

- L-alanyl-L-aspartate + H2O <-> L-alanine + L-aspartate in the cytoplasm. Hydrolysis of L-alanyl-L-aspartate (EC 3.4.11.23), encoded by B0185_RS07355 or B0185_RS08415 or B0185_RS02040 or B0185_RS00825 or B0185_RS00700. MetaNetX MNXR63966.
- L-alanyl-L-glutamine + H2O <-> L-alanine + L-glutamine in the cytoplasm. Hydrolysis of L-alanyl-L-glutamine (EC 3.4.11.23), encoded by B0185_RS07355 or B0185_RS08415 or B0185_RS02040 or B0185_RS00825 or B0185_RS00700. MetaNetX MNXR63967.
- L-alanyl-L-glutamate + H2O <-> L-alanine + L-glutamate in the cytoplasm. Hydrolysis of L-alanyl-L-glutamate (EC 3.4.11.23), encoded by B0185_RS07355 or B0185_RS08415 or B0185_RS02040 or B0185_RS00825 or B0185_RS00700. MetaNetX MNXR46338.
- L-alanylglycine + H2O <-> L-alanine + Glycine in the cytoplasm. Hydrolysis of L-alanylglycine (EC 3.4.11.23), encoded by B0185_RS07355 or B0185_RS08415 or B0185_RS02040 or B0185_RS00825 or B0185_RS00700. MetaNetX MNXR63968.
- L-alanyl-L-histidine + H2O <-> L-alanine + L-histidine in the cytoplasm. Hydrolysis of L-alanyl-L-histidine (EC 3.4.11.23), encoded by B0185_RS07355 or B0185_RS08415 or B0185_RS02040 or B0185_RS00825 or B0185_RS00700. MetaNetX MNXR63969.
- L-alanyl-L-leucine + H2O <-> L-alanine + L-leucine in the cytoplasm. Hydrolysis of L-alanyl-L-leucine (EC 3.4.11.23), encoded by B0185_RS07355 or B0185_RS08415 or B0185_RS02040 or B0185_RS00825 or B0185_RS00700. MetaNetX MNXR14387.
- L-alanyl-L-threonine + H2O <-> L-alanine + L-threonine in the cytoplasm. Hydrolysis of L-alanyl-L-threonine (EC 3.4.11.23), encoded by B0185_RS07355 or B0185_RS08415 or B0185_RS02040 or B0185_RS00825 or B0185_RS00700. MetaNetX MNXR80879.
- H2O + L-methionyl-L-alanine <-> L-alanine + L-methionine in the cytoplasm. Hydrolysis of L-methionyl-L-alanine (EC 3.4.11.23), encoded by B0185_RS07355 or B0185_RS08415 or B0185_RS02040 or B0185_RS00825 or B0185_RS00700. MetaNetX MNXR80876.
- Glycyl-L-methionine + H2O <-> Glycine + L-methionine in the cytoplasm. Hydrolysis of Glycyl-L-methionine (EC 3.4.11.23), encoded by B0185_RS07355 or B0185_RS08415 or B0185_RS02040 or B0185_RS00825 or B0185_RS00700. MetaNetX MNXR63965.
- Glycyl-L-asparagine + H2O <-> L-asparagine + Glycine in the cytoplasm. Hydrolysis of Glycyl-L-asparagine (EC 3.4.11.23), encoded by B0185_RS07355 or B0185_RS08415 or B0185_RS02040 or B0185_RS00825 or B0185_RS00700. MetaNetX MNXR63971.
- Glycyl-L-aspartate + H2O <-> L-aspartate + Glycine in the cytoplasm. Hydrolysis of Glycyl-L-aspartate (EC 3.4.11.23), encoded by B0185_RS07355 or B0185_RS08415 or B0185_RS02040 or B0185_RS00825 or B0185_RS00700. MetaNetX MNXR63975.
- Glycyl-L-glutamine + H2O <-> L-glutamine + Glycine in the cytoplasm. Hydrolysis of Glycyl-L-glutamine (EC 3.4.11.23), encoded by B0185_RS07355 or B0185_RS08415 or B0185_RS02040 or B0185_RS00825 or B0185_RS00700. MetaNetX MNXR63972.
- Glycyl-L-glutamate + H2O <-> L-glutamate + Glycine in the cytoplasm. Hydrolysis of Glycyl-L-glutamate (EC 3.4.11.23), encoded by B0185_RS07355 or B0185_RS08415 or B0185_RS02040 or B0185_RS00825 or B0185_RS00700. MetaNetX MNXR63973.
- Glycylleucine + H2O <-> Glycine + L-leucine in the cytoplasm. Hydrolysis of Glycylleucine (EC 3.4.11.2), encoded by B0185_RS07355 or B0185_RS08415 or B0185_RS02040 or B0185_RS00825 or B0185_RS00700. MetaNetX MNXR100349.
- Glycylphenylalanine + H2O <-> Glycine + L-phenylalanine in the cytoplasm. Hydrolysis of Glycylphenylalanine (EC 3.4.11.2), encoded by B0185_RS07355 or B0185_RS08415 or B0185_RS02040 or B0185_RS00825 or B0185_RS00700. MetaNetX MNXR100357.
- Glycylproline + H2O <-> Glycine + L-proline in the cytoplasm. Hydrolysis of Prolylglycine (EC 3.4.13.18), encoded by B0185_RS07355 or B0185_RS08415 or B0185_RS02040 or B0185_RS00825 or B0185_RS00700. MetaNetX MNXR100360.
- Glycyl-L-tyrosine + H2O <-> Glycine + L-tyrosine in the cytoplasm. Hydrolysis of Glycyl-L-tyrosine (EC 3.4.11.23), encoded by B0185_RS07355 or B0185_RS08415 or B0185_RS02040 or B0185_RS00825 or B0185_RS00700. MetaNetX MNXR29607.
- Gly-Cys + H2O -> L-cysteine + Glycine in the cytoplasm. Gly-Cys aminopeptidase, encoded by B0185_RS07355 or B0185_RS08415 or B0185_RS02040 or B0185_RS00825 or B0185_RS00700. MetaNetX MNXR29604.

Genes: B0185_RS07355, B0185_RS08415, B0185_RS02040, B0185_RS00825, B0185_RS00700